Pathway: O-Antigen nucleotide sugar biosynthesis - Pseudoalteromonas piratica
KEGG pathway pseo00541
Organism: Pseudoalteromonas piratica (Prokaryotes > Bacteria > other Gammaproteobacteria > Pseudoalteromonas)
Projected from a reference pathway through KEGG orthologs, so not all of it need apply to this organism.
Class: Metabolism > Glycan biosynthesis and metabolism

[CMP-KDO biosynthesis, ribulose-5P => CMP-KDO (module M00063, complete in this genome)]
(1) D-Ribulose 5-phosphate <=> D-Arabinose 5-phosphate. D-Arabinose 5-phosphate <=> D-Ribulose 5-phosphate (R01530, EC 5.3.1.13). Catalysed by arabinose-5-phosphate isomerase: OM33_01975.
(2) D-Arabinose 5-phosphate => 3-Deoxy-D-manno-octulosonate 8-phosphate. 3-Deoxy-D-manno-octulosonate 8-phosphate + Orthophosphate <=> Phosphoenolpyruvate + D-Arabinose 5-phosphate + H2O (R03254, EC 2.5.1.55). Catalysed by 2-dehydro-3-deoxyphosphooctonate aldolase (KDO 8-P synthase): OM33_18010.
(3) 3-Deoxy-D-manno-octulosonate 8-phosphate => 3-Deoxy-D-manno-octulosonate. 3-Deoxy-D-manno-octulosonate 8-phosphate + H2O <=> 3-Deoxy-D-manno-octulosonate + Orthophosphate (R03350, EC 3.1.3.45). Catalysed by 3-deoxy-D-manno-octulosonate 8-phosphate phosphatase (KDO 8-P phosphatase): OM33_01980.
(4) 3-Deoxy-D-manno-octulosonate => CMP-3-deoxy-D-manno-octulosonate. CTP + 3-Deoxy-D-manno-octulosonate <=> Diphosphate + CMP-3-deoxy-D-manno-octulosonate (R03351, EC 2.7.7.38). Catalysed by 3-deoxy-manno-octulosonate cytidylyltransferase (CMP-KDO synthetase): OM33_10995.

[dTDP-L-Rha biosynthesis, Glc-1P => dTDP-L-Rha (module M00793, complete in this genome)]
(1) D-Glucose 1-phosphate => dTDP-glucose. dTTP + D-Glucose 1-phosphate <=> Diphosphate + dTDP-glucose (R02328, EC 2.7.7.24). Catalysed by glucose-1-phosphate thymidylyltransferase: OM33_09945.
(2) dTDP-glucose => dTDP-4-oxo-6-deoxy-D-glucose. dTDP-glucose <=> dTDP-4-oxo-6-deoxy-D-glucose + H2O (R06513, EC 4.2.1.46). Catalysed by dTDP-glucose 4,6-dehydratase: OM33_09955.
(3) dTDP-4-oxo-6-deoxy-D-glucose <=> dTDP-4-dehydro-beta-L-rhamnose (R06514, EC 5.1.3.13). Catalysed by dTDP-4-dehydrorhamnose 3,5-epimerase: OM33_09950.
(4) dTDP-4-dehydro-beta-L-rhamnose => dTDP-L-rhamnose. dTDP-L-rhamnose + NADP+ <=> dTDP-4-dehydro-beta-L-rhamnose + NADPH + H+ (R02777, EC 1.1.1.133). Catalysed by dTDP-4-dehydrorhamnose reductase: OM33_09960.

[GDP-6-deoxy-Tal biosynthesis, GDP-Man => GDP-6-deoxy-Tal (module M01019, complete in this genome)]
(1) GDP-mannose => GDP-4-dehydro-6-deoxy-D-mannose. GDP-mannose <=> GDP-4-dehydro-6-deoxy-D-mannose + H2O (R00888, EC 4.2.1.47). Catalysed by GDPmannose 4,6-dehydratase: OM33_05160.
(2) GDP-4-dehydro-6-deoxy-D-mannose => GDP-6-deoxy-D-talose. GDP-6-deoxy-D-talose + NAD+ <=> GDP-4-dehydro-6-deoxy-D-mannose + NADH + H+ (R03396, EC 1.1.1.135). Catalysed by GDP-6-deoxy-D-talose 4-dehydrogenase: OM33_05165. Alternatively: GDP-6-deoxy-D-talose + NADP+ <=> GDP-4-dehydro-6-deoxy-D-mannose + NADPH + H+ (R03398, EC 1.1.1.135). Catalysed by GDP-6-deoxy-D-talose 4-dehydrogenase: OM33_05165.

[UDP-ManNAcA biosynthesis, UDP-GlcNAc => UDP-ManNAcA (module M01014, complete in this genome)]
(1) UDP-N-acetyl-alpha-D-glucosamine <=> UDP-N-acetyl-D-mannosamine (R00420, EC 5.1.3.14). Catalysed by UDP-N-acetylglucosamine 2-epimerase (non-hydrolysing): OM33_05090.
(2) UDP-N-acetyl-D-mannosamine => UDP-N-acetyl-D-mannosaminouronate. UDP-N-acetyl-D-mannosamine + 2 NAD+ + H2O <=> UDP-N-acetyl-D-mannosaminouronate + 2 NADH + 2 H+ (R03317, EC 1.1.1.336). Catalysed by UDP-N-acetyl-D-mannosaminuronic acid dehydrogenase: OM33_05085.

[ADP-LDmanHep biosynthesis, sedoheptulose-7P => ADP-LDmanHep (module M00064, partly present)]
(1) Sedoheptulose 7-phosphate <=> D-glycero-beta-D-manno-Heptose 7-phosphate (R05645, EC 5.3.1.28). Catalysed by D-sedoheptulose 7-phosphate isomerase: OM33_06540.
(2) D-glycero-beta-D-manno-Heptose 7-phosphate => D-glycero-beta-D-manno-Heptose 1,7-bisphosphate. ATP + D-glycero-beta-D-manno-Heptose 7-phosphate <=> ADP + D-glycero-beta-D-manno-Heptose 1,7-bisphosphate (R05646, EC 2.7.1.167). Catalysed by D-beta-D-heptose 7-phosphate kinase / D-beta-D-heptose 1-phosphate adenosyltransferase: OM33_06545.
(3) D-glycero-beta-D-manno-Heptose 1,7-bisphosphate => D-glycero-beta-D-manno-Heptose 1-phosphate. D-glycero-beta-D-manno-Heptose 1,7-bisphosphate + H2O <=> D-glycero-beta-D-manno-Heptose 1-phosphate + Orthophosphate (R05647, EC 3.1.3.82). Catalysed by D-glycero-D-manno-heptose 1,7-bisphosphate phosphatase: OM33_06560.
(4) D-glycero-beta-D-manno-Heptose 1-phosphate => ADP-D-glycero-beta-D-manno-heptose. ATP + D-glycero-beta-D-manno-Heptose 1-phosphate <=> Diphosphate + ADP-D-glycero-beta-D-manno-heptose (R05644, EC 2.7.7.70). Catalysed by D-beta-D-heptose 7-phosphate kinase / D-beta-D-heptose 1-phosphate adenosyltransferase: OM33_06545.
(5) ADP-D-glycero-beta-D-manno-heptose => ADP-L-glycero-beta-D-manno-heptose. Reaction R05176. No gene is listed for this step.

[UDP-ManNAc3NAcA biosynthesis, UDP-GlcNAc => UDP-ManNAc3NAcA (module M01035, partly present)]
(1) UDP-N-acetyl-alpha-D-glucosamine => UDP-N-acetyl-2-amino-2-deoxy-D-glucuronate. UDP-N-acetyl-alpha-D-glucosamine + 2 NAD+ + H2O <=> UDP-N-acetyl-2-amino-2-deoxy-D-glucuronate + 2 NADH + 2 H+ (R00421, EC 1.1.1.136). Catalysed by UDP-N-acetyl-D-glucosamine dehydrogenase: OM33_04945.
(2) UDP-N-acetyl-2-amino-2-deoxy-D-glucuronate => UDP-2-acetamido-2-deoxy-alpha-D-ribo-hex-3-uluronate. UDP-N-acetyl-2-amino-2-deoxy-D-glucuronate + NAD+ <=> UDP-2-acetamido-2-deoxy-alpha-D-ribo-hex-3-uluronate + NADH + H+ (R10140, EC 1.1.1.335). Catalysed by UDP-N-acetyl-2-amino-2-deoxyglucuronate dehydrogenase: OM33_04950.
(3) UDP-2-acetamido-2-deoxy-alpha-D-ribo-hex-3-uluronate => UDP-2-acetamido-3-amino-2,3-dideoxy-alpha-D-glucuronate. UDP-2-acetamido-2-deoxy-alpha-D-ribo-hex-3-uluronate + L-Glutamate <=> UDP-2-acetamido-3-amino-2,3-dideoxy-alpha-D-glucuronate + 2-Oxoglutarate (R10141, EC 2.6.1.98). Catalysed by UDP-2-acetamido-2-deoxy-ribo-hexuluronate aminotransferase: OM33_04960.
(4) UDP-2-acetamido-3-amino-2,3-dideoxy-alpha-D-glucuronate => UDP-2,3-diacetamido-2,3-dideoxy-alpha-D-glucuronate. Acetyl-CoA + UDP-2-acetamido-3-amino-2,3-dideoxy-alpha-D-glucuronate <=> CoA + UDP-2,3-diacetamido-2,3-dideoxy-alpha-D-glucuronate (R10100, EC 2.3.1.201). Catalysed by UDP-2-acetamido-3-amino-2,3-dideoxy-glucuronate N-acetyltransferase: OM33_04955.
(5) UDP-2,3-diacetamido-2,3-dideoxy-alpha-D-glucuronate => UDP-2,3-diacetamido-2,3-dideoxy-alpha-D-mannuronate. Reaction R09600. No gene is listed for this step.

[GDP-DDmanHep biosynthesis, sedoheptulose-7P => GDP-DDmanHep (module M01028, partly present)]
(1) Sedoheptulose 7-phosphate <=> D-glycero-alpha-D-manno-Heptose 7-phosphate (R09769, EC 5.3.1.28). Catalysed by D-sedoheptulose 7-phosphate isomerase: OM33_06540.
(2) D-glycero-alpha-D-manno-Heptose 7-phosphate => D-glycero-alpha-D-manno-Heptose 1,7-bisphosphate. Reaction R09770. No gene is listed for this step.
(3) D-glycero-alpha-D-manno-Heptose 1,7-bisphosphate => D-glycero-alpha-D-manno-Heptose 1-phosphate. D-glycero-alpha-D-manno-Heptose 1,7-bisphosphate + H2O <=> D-glycero-alpha-D-manno-Heptose 1-phosphate + Orthophosphate (R09771, EC 3.1.3.83). Catalysed by D-glycero-D-manno-heptose 1,7-bisphosphate phosphatase: OM33_06560.
(4) D-glycero-alpha-D-manno-Heptose 1-phosphate => GDP-D-glycero-alpha-D-manno-heptose. Reaction R09772. No gene is listed for this step.

[Further reactions]
UDP-N-acetyl-alpha-D-glucosamine => UDP-2-acetamido-2,6-dideoxy-beta-L-arabino-hexos-4-ulose. UDP-N-acetyl-alpha-D-glucosamine <=> UDP-2-acetamido-2,6-dideoxy-beta-L-arabino-hexos-4-ulose + H2O (R09697, EC 4.2.1.115). Catalysed by UDP-N-acetylglucosamine 4,6-dehydratase: OM33_07205.
UDP-N-acetyl-alpha-D-glucosamine => UDP-2-acetamido-4-dehydro-2,6-dideoxyglucose. UDP-N-acetyl-alpha-D-glucosamine <=> UDP-2-acetamido-4-dehydro-2,6-dideoxyglucose + H2O (R10266, EC 4.2.1.135). Catalysed by UDP-N-acetylglucosamine 4,6-dehydratase: OM33_05075.
UDP-glucose => UDP-glucuronate. UDP-glucose + H2O + 2 NAD+ <=> UDP-glucuronate + 2 NADH + 2 H+ (R00286, EC 1.1.1.22). Catalysed by UDPglucose 6-dehydrogenase: OM33_09900, OM33_18220.
D-Glucose 1-phosphate <=> UDP-glucose. UTP + D-Glucose 1-phosphate <=> Diphosphate + UDP-glucose (R00289, EC 2.7.7.9). Catalysed by UTP--glucose-1-phosphate uridylyltransferase: OM33_06985, OM33_09895, OM33_12565.
N-Acetyl-alpha-D-glucosamine 1-phosphate => UDP-N-acetyl-alpha-D-glucosamine. UTP + N-Acetyl-alpha-D-glucosamine 1-phosphate <=> Diphosphate + UDP-N-acetyl-alpha-D-glucosamine (R00416, EC 2.7.7.23). Catalysed by bifunctional UDP-N-acetylglucosamine pyrophosphorylase / glucosamine-1-phosphate N-acetyltransferase: glmU (OM33_02720).

[Modules complete in this genome]
CMP-KDO biosynthesis, ribulose-5P => CMP-KDO (M00063)
dTDP-L-Rha biosynthesis, Glc-1P => dTDP-L-Rha (M00793)
UDP-ManNAcA biosynthesis, UDP-GlcNAc => UDP-ManNAcA (M01014)
GDP-6-deoxy-Tal biosynthesis, GDP-Man => GDP-6-deoxy-Tal (M01019)
